Aminosugar metabolism in Marvinbryantia foexigens I 52 DSM 14469
Subsystem of AGORA2 Marvinbryantia foexigens I 52 DSM 14469, a genome-scale metabolic model of Marvinbryantia foexigens I 52 DSM 14469, version 2.01. It holds 13 reactions and 19 genes.
Reactions are grouped by the subsystem they have in other AGORA2 strains.

reaction | equation | compartment | EC | gene rule | PMID
N-Acetylglucosamine 2-Epimerase | N-acetyl-D-glucosamine <-> N-acetyl-D-mannosamine | cytoplasm | 5.1.3.8 | 478749.5.peg.1507 or 478749.5.peg.1960 | -
N-Acetyl-D-Mannosamine Kinase | N-acetyl-D-mannosamine + ATP -> N-acetyl-D-mannosamine 6-phosphate(2-) + ADP + H+ | cytoplasm | 2.7.1.60 | 478749.5.peg.184 | -
N-acetylmannosamine 6-phosphate epimerase | N-acetyl-D-mannosamine 6-phosphate(2-) <-> N-acetyl-D-glucosamine 6-phosphate(2-) | cytoplasm | 5.1.3.9 | 478749.5.peg.185 | -
N-Acetylglucosamine-6-Phosphate Deacetylase | N-acetyl-D-glucosamine 6-phosphate(2-) + H2O -> Acetate + D-Glucosamine 6-phosphate | cytoplasm | 3.5.1.25 | 478749.5.peg.1279 or 478749.5.peg.2475 | -
Glucosamine-6-Phosphate Deaminase | D-Glucosamine 6-phosphate + H2O -> D-Fructose 6-phosphate + Ammonium | cytoplasm | 3.5.99.6 | 478749.5.peg.1280 or 478749.5.peg.2474 | -
Glutamine-Fructose-6-Phosphate Transaminase | D-Fructose 6-phosphate + L-glutamine -> D-Glucosamine 6-phosphate + L-glutamate | cytoplasm | 2.6.1.16 | 478749.5.4306.peg | -
UDP-N-acetyl-D-glucosamine 2-epimerase (Hydrolysis) | H2O + UDP-N-acetyl-alpha-D-glucosamine(2-) <-> N-acetyl-D-mannosamine + H+ + UDP | cytoplasm | 3.2.1.183, 5.1.3.14, 5.1.3.7 | 478749.5.peg.3775 | -
N-Acetylneuraminate lyase | N-acetylneuraminate -> N-acetyl-D-mannosamine + Pyruvate | cytoplasm | 4.1.3.3 | 478749.5.peg.183 or 478749.5.peg.3 | -
UDP-N-Acetylglucosamine Diphosphorylase | N-Acetyl-D-glucosamine 1-phosphate + H+ + UTP -> Diphosphate + UDP-N-acetyl-alpha-D-glucosamine(2-) | cytoplasm | 2.7.7.23 | 478749.5.1772_4_5.peg | -
UDP-N-acetylglucosamine 2-epimerase | UDP-N-acetyl-alpha-D-glucosamine(2-) <-> UDP-N-acetyl-D-mannosamine | cytoplasm | 5.1.3.14 | 478749.5.peg.3775 | -
UDP-N-Acetylglucosamine 4-Epimerase | UDP-N-acetyl-alpha-D-glucosamine(2-) <-> UDP-N-acetyl-D-galactosamine(2-) | cytoplasm | 5.1.3.7 | 478749.5.peg.2485 or 478749.5.peg.2589 or 478749.5.peg.4288 | -
UDP-N-acetylglucosamine 1-carboxyvinyltransferase (EC 2.5.1.7) | Phosphoenolpyruvate + UDP-N-acetyl-alpha-D-glucosamine(2-) <-> phosphate + UDP-N-acetyl-3-O-(1-carboxyvinyl)-D-glucosamine | cytoplasm | 2.5.1.7 | 478749.5.peg.2583 or 478749.5.peg.726 | -
UDPgalactopyranose mutase | UDP-D-galactose(2-) -> UDP-D-galacto-1,4-furanose | cytoplasm | 5.4.99.9 | 478749.5.peg.2407 | -